Pathway: Pyruvate metabolism - Desmodus rotundus (common vampire bat)
KEGG pathway dro00620
Organism: Desmodus rotundus (common vampire bat) (Eukaryotes > Animals > Mammals > Chiroptera)
Derived from the reference map by orthology, which does not show that the pathway is active here.
Class: Metabolism > Carbohydrate metabolism

[Pyruvate oxidation, pyruvate => acetyl-CoA (module M00307, complete in this genome)]
(1) Pyruvate + Thiamin diphosphate => 2-(alpha-Hydroxyethyl)thiamine diphosphate. Pyruvate + Thiamin diphosphate <=> 2-(alpha-Hydroxyethyl)thiamine diphosphate + CO2 (R00014, EC 1.2.4.1). Catalysed by pyruvate dehydrogenase E1 component subunit alpha: PDHA1 (112313353), PDHA2 (112317856); pyruvate dehydrogenase E1 component subunit beta: PDHB (112301271).
(2) 2-(alpha-Hydroxyethyl)thiamine diphosphate + Enzyme N6-(lipoyl)lysine <=> [Dihydrolipoyllysine-residue acetyltransferase] S-acetyldihydrolipoyllysine + Thiamin diphosphate (R03270, EC 1.2.4.1). Catalysed by pyruvate dehydrogenase E1 component subunit alpha: PDHA1, PDHA2; pyruvate dehydrogenase E1 component subunit beta: PDHB.
(3) [Dihydrolipoyllysine-residue acetyltransferase] S-acetyldihydrolipoyllysine <=> Acetyl-CoA + Enzyme N6-(dihydrolipoyl)lysine. Acetyl-CoA + Enzyme N6-(dihydrolipoyl)lysine <=> CoA + [Dihydrolipoyllysine-residue acetyltransferase] S-acetyldihydrolipoyllysine (R02569, EC 2.3.1.12). Catalysed by pyruvate dehydrogenase E2 component (dihydrolipoyllysine-residue acetyltransferase): DLAT (112314289).
  Alternative to steps 1-3: Pyruvate => Acetyl-CoA. Pyruvate + CoA + NAD+ <=> Acetyl-CoA + CO2 + NADH + H+ (R00209, EC 1.2.1.104). Catalysed by pyruvate dehydrogenase E1 component subunit alpha: PDHA1, PDHA2; pyruvate dehydrogenase E1 component subunit beta: PDHB; dihydrolipoyl dehydrogenase: DLD (112302966); pyruvate dehydrogenase E2 component (dihydrolipoyllysine-residue acetyltransferase): DLAT.
(4) Enzyme N6-(dihydrolipoyl)lysine <=> Enzyme N6-(lipoyl)lysine. Enzyme N6-(dihydrolipoyl)lysine + NAD+ <=> Enzyme N6-(lipoyl)lysine + NADH + H+ (R07618, EC 1.8.1.4). Catalysed by dihydrolipoyl dehydrogenase: DLD.

[Further reactions]
  (S)-Malate <=> Pyruvate + CO2. (S)-Malate + NADP+ <=> Pyruvate + CO2 + NADPH + H+ (R00216, EC 1.1.1.40). Catalysed by malate dehydrogenase (oxaloacetate-decarboxylating)(NADP+): ME3 (112316073), ME1 (112319347).
  Oxaloacetate <=> (S)-Malate. (S)-Malate + NAD+ <=> Oxaloacetate + NADH + H+ (R00342, EC 1.1.1.37). Catalysed by malate dehydrogenase: MDH1 (112297883); malate dehydrogenase: MDH2 (112314910).
  Phosphoenolpyruvate => Pyruvate. ATP + Pyruvate <=> ADP + Phosphoenolpyruvate (R00200, EC 2.7.1.40). Catalysed by pyruvate kinase: PKM (112301834); pyruvate kinase isozymes R/L: PKLR (112315575).
  Acetyl phosphate => Acetate. Acetyl phosphate + H2O <=> Acetate + Orthophosphate (R00317, EC 3.6.1.7). Catalysed by acylphosphatase: ACYP2 (112297920), ACYP1 (112311374).
  Acetyl-CoA => Acetate. Acetyl-CoA + H2O <=> CoA + Acetate (R00227, EC 3.1.2.1). Catalysed by acetyl-CoA hydrolase: ACOT12 (112307478).
  Acetate <=> Acetyl adenylate. ATP + Acetate <=> Diphosphate + Acetyl adenylate (R00316, EC 6.2.1.1). Catalysed by acetyl-CoA synthetase: ACSS2 (112303804), ACSS1 (112319563).
  Acetyl adenylate <=> Acetyl-CoA. Acetyl adenylate + CoA <=> AMP + Acetyl-CoA (R00236, EC 6.2.1.1). Catalysed by acetyl-CoA synthetase: ACSS2, ACSS1.
  Acetyl-CoA => Acetoacetyl-CoA. 2 Acetyl-CoA <=> CoA + Acetoacetyl-CoA (R00238, EC 2.3.1.9). Catalysed by acetyl-CoA C-acetyltransferase: ACAT2 (112297158), ACAT1 (112314196).
  (S)-Malate <=> Pyruvate. (S)-Malate + NAD+ <=> Pyruvate + CO2 + NADH + H+ (R00214, EC 1.1.1.38). Catalysed by malate dehydrogenase (oxaloacetate-decarboxylating): ME2 (112322966).
  Pyruvate => Oxaloacetate. ATP + Pyruvate + HCO3- <=> ADP + Orthophosphate + Oxaloacetate (R00344, EC 6.4.1.1). Catalysed by pyruvate carboxylase: PC (112317053).
  Acetyl-CoA => Malonyl-CoA. ATP + Acetyl-CoA + HCO3- <=> ADP + Orthophosphate + Malonyl-CoA (R00742, EC 6.4.1.2). Catalysed by acetyl-CoA carboxylase / biotin carboxylase 2: ACACB (112310890); acetyl-CoA carboxylase / biotin carboxylase 1: ACACA (112316193).
  (R)-Lactate => Pyruvate. (R)-Lactate + 2 Ferricytochrome c <=> Pyruvate + 2 Ferrocytochrome c + 2 H+ (R00197, EC 1.1.2.4). Catalysed by D-lactate dehydrogenase (cytochrome): LDHD (112300841).
  Phosphoenolpyruvate => Pyruvate. Nucleoside triphosphate + Pyruvate <=> NDP + Phosphoenolpyruvate (R02320, EC 2.7.1.40). Catalysed by pyruvate kinase: PKM; pyruvate kinase isozymes R/L: PKLR.
  Oxaloacetate <=> Phosphoenolpyruvate. GTP + Oxaloacetate <=> GDP + Phosphoenolpyruvate + CO2 (R00431, EC 4.1.1.32). Catalysed by phosphoenolpyruvate carboxykinase (GTP): PCK2 (112301208), PCK1 (112303849).
  Oxaloacetate <=> Phosphoenolpyruvate. ITP + Oxaloacetate <=> IDP + Phosphoenolpyruvate + CO2 (R00726, EC 4.1.1.32). Catalysed by phosphoenolpyruvate carboxykinase (GTP): PCK2, PCK1.
  (S)-Malate <=> Fumarate. (S)-Malate <=> Fumarate + H2O (R01082, EC 4.2.1.2). Catalysed by fumarate hydratase, class II: FH (112318845).
  (S)-Lactate <=> Pyruvate. (S)-Lactate + NAD+ <=> Pyruvate + NADH + H+ (R00703, EC 1.1.1.27). Catalysed by L-lactate dehydrogenase: LDHAL6B (112297141), 112303278, 112303279, LDHB (112318301).
  Ethanol <=> Acetaldehyde. Ethanol + NADP+ <=> Acetaldehyde + NADPH + H+ (R00746, EC 1.1.1.2). Catalysed by alcohol dehydrogenase (NADP+): AKR1A1 (112314630).
  Acetaldehyde <=> Acetate. Acetaldehyde + NAD+ + H2O <=> Acetate + NADH + H+ (R00710, EC 1.2.1.3). Catalysed by aldehyde dehydrogenase (NAD+): ALDH1B1 (112304529), ALDH3A2 (112308456), ALDH16A1 (112310190), ALDH2 (112310397); aldehyde dehydrogenase family 9 member A1: ALDH9A1 (112298789); aldehyde dehydrogenase family 7 member A1: ALDH7A1 (112314805).
  Ethanol <=> Acetaldehyde. Ethanol + NAD+ <=> Acetaldehyde + NADH + H+ (R00754, EC 1.1.1.1). Catalysed by S-(hydroxymethyl)glutathione dehydrogenase / alcohol dehydrogenase: ADH5 (112317809); alcohol dehydrogenase 1/7: 112317769, ADH7 (112317802); alcohol dehydrogenase 6: ADH6 (112317676).
  (R)-S-Lactoylglutathione => (R)-Lactate. (R)-S-Lactoylglutathione + H2O <=> Glutathione + (R)-Lactate (R01736, EC 3.1.2.6). Catalysed by hydroxyacylglutathione hydrolase: HAGH (112298292).
  (R)-Lactaldehyde <=> Methylglyoxal. (R)-Lactaldehyde + NAD+ <=> Methylglyoxal + NADH + H+ (R02527, EC 1.1.1.79). Catalysed by glyoxylate/hydroxypyruvate reductase: GRHPR (112304422).
  (R)-S-Lactoylglutathione <=> Methylglyoxal. (R)-S-Lactoylglutathione <=> Glutathione + Methylglyoxal (R02530, EC 4.4.1.5). Catalysed by lactoylglutathione lyase: GLO1 (112302242).

[Modules complete in this genome]
  Pyruvate oxidation, pyruvate => acetyl-CoA (M00307)
